S-adenosyl-L-methionine biosynthesis in Methanococcoides methylutens MM1

Class: Amino-acid biosynthesis. Proteins placed by automatic annotation (unreviewed entries).

Sub-pathway: S-adenosyl-L-methionine from L-methionine
Step 1 of 1: methionine adenosyltransferase (EC 2.5.1.6). Genes: mat (MCMEM_1805, A0A0E3ST22)
  L-methionine + ATP + H2O = S-adenosyl-L-methionine + phosphate + diphosphate [RHEA:21080]

Not placed at a step:
Member: 5'-deoxyadenosine deaminase (EC 3.5.4.41); S-methyl-5'-thioadenosine deaminase (EC 3.5.4.31); adenosine deaminase (EC 3.5.4.4); S-adenosylhomocysteine deaminase (EC 3.5.4.28). Genes: dadD (MCMEM_1650, A0A0E3SSV1)
  5'-deoxyadenosine + H2O + H(+) = 5'-deoxyinosine + NH4(+) [RHEA:42892]
  S-methyl-5'-thioadenosine + H2O + H(+) = S-methyl-5'-thioinosine + NH4(+) [RHEA:25025]
  adenosine + H2O + H(+) = inosine + NH4(+) [RHEA:24408]
  S-adenosyl-L-homocysteine + H2O + H(+) = S-inosyl-L-homocysteine + NH4(+) [RHEA:20716]
Member: S-inosyl-L-homocysteine hydrolase (EC 3.13.1.9). Genes: MCMEM_1649 (A0A0E3ST46)
  S-inosyl-L-homocysteine + H2O = L-homocysteine + inosine [RHEA:59828]
